# Chloroalkane and chloroalkene degradation - Pseudomonas sediminis
KEGG pathway psej00625
Organism: Pseudomonas sediminis (Prokaryotes > Bacteria > other Gammaproteobacteria > Pseudomonas)
Genes are placed on KEGG's reference pathway by orthology. The organism may not use every step.
Class: Metabolism > Xenobiotics biodegradation and metabolism

Reactions
* Formaldehyde => Formate. Formaldehyde + NAD+ + H2O <=> Formate + NADH + H+ (R00604, EC 1.2.1.46). Catalysed by glutathione-independent formaldehyde dehydrogenase: fdhA (HNQ25_04025).
* 2-Chloroethanol => Chloroacetaldehyde. 2-Chloroethanol + 2 Ferricytochrome c <=> Chloroacetaldehyde + 2 Ferrocytochrome c + 2 H+ (R05285, EC 1.1.2.8). Catalysed by alcohol dehydrogenase (cytochrome c): HNQ25_11420, HNQ25_11455.
* Chloroacetaldehyde => Chloroacetic acid. Chloroacetaldehyde + NAD+ + H2O <=> Chloroacetic acid + NADH + H+ (R05286, EC 1.2.1.3). Catalysed by aldehyde dehydrogenase (NAD+): HNQ25_03085, HNQ25_11290.
* Chloroacetic acid => Glycolate. Chloroacetic acid + H2O <=> Glycolate + Hydrochloric acid (R05287, EC 3.8.1.3). Catalysed by haloacetate dehalogenase: HNQ25_06110.
* trans-3-Chloro-2-propene-1-ol => trans-3-Chloroallyl aldehyde. trans-3-Chloro-2-propene-1-ol + NAD+ <=> trans-3-Chloroallyl aldehyde + NADH + H+ (R05233, EC 1.1.1.1). Catalysed by S-(hydroxymethyl)glutathione dehydrogenase / alcohol dehydrogenase: HNQ25_09535; alcohol dehydrogenase, propanol-preferring: adhP (HNQ25_00970).
* trans-3-Chloroallyl aldehyde => trans-3-Chloroacrylic acid. trans-3-Chloroallyl aldehyde + H2O <=> trans-3-Chloroacrylic acid + 2 H+ (R05237, EC 1.2.1.3). Catalysed by aldehyde dehydrogenase (NAD+): HNQ25_03085, HNQ25_11290.
* cis-3-Chloro-2-propene-1-ol => cis-3-Chloroallyl aldehyde. cis-3-Chloro-2-propene-1-ol + NAD+ <=> cis-3-Chloroallyl aldehyde + NADH + H+ (R05234, EC 1.1.1.1). Catalysed by S-(hydroxymethyl)glutathione dehydrogenase / alcohol dehydrogenase: HNQ25_09535; alcohol dehydrogenase, propanol-preferring: adhP.
* cis-3-Chloroallyl aldehyde => cis-3-Chloroacrylic acid. cis-3-Chloroallyl aldehyde + H2O <=> cis-3-Chloroacrylic acid + 2 H+ (R05238, EC 1.2.1.3). Catalysed by aldehyde dehydrogenase (NAD+): HNQ25_03085, HNQ25_11290.
